trehalose biosynthesis II in Hypericibacter adhaerens
Subsystem of Hypericibacter-adhaerens (paromita98/RECONSTRUCTION-OF-GENOME-SCALE-METABOLIC-MODEL), a genome-scale metabolic model of Hypericibacter adhaerens. It holds 6 reactions.

reaction | equation | compartment | EC | gene rule | PMID
Trehalose-6-phosphate phosphohydrolase | H2O + Trehalose 6-phosphate -> Phosphate + TRHL | cytosol | 3.1.3.12 | - | -
6-O-mycolyl-trehalose-6-phosphatase | H2O + 6-O-mycolyl-trehalose-6-phosphate-c0 -> Phosphate + alpha,alpha'-Trehalose 6-mycolate | cytosol | 3.1.3.12 | - | -
6-O-cis-methoxy-mycolyl-trehalose-6-phosphatase | H2O + 6-O-cis-methoxy-mycolyl-trehalose 6-phosphate -> Phosphate + trehalose-cis-methoxy-mono-mycolate | cytosol | 3.1.3.12 | - | -
6-O-trans-methoxy-mycolyl-trehalose-6-phosphatase | H2O + 6-O-trans-methoxy-mycolyl-trehalose 6-phosphate -> Phosphate + trehalose-trans-methoxy-mono-mycolate | cytosol | 3.1.3.12 | - | -
6-O-cis-keto-mycolyl-trehalose-6-phosphatase | H2O + 6-O-cis-keto-mycolyl-trehalose 6-phosphate -> Phosphate + trehalose-cis-keto-mono-mycolate | cytosol | 3.1.3.12 | - | -
6-O-trans-keto-mycolyl-trehalose-6-phosphatase | H2O + 6-O-trans-keto-mycolyl-trehalose 6-phosphate -> Phosphate + trehalose-trans-keto-mono-mycolate | cytosol | 3.1.3.12 | - | -